Alternate Carbon Metabolism in Dyella jiangningensis SBZ 3 12
Subsystem of EMBL GEMs Dyella jiangningensis SBZ 3 12, a genome-scale metabolic model of Dyella jiangningensis SBZ 3 12. It holds 92 reactions and 77 genes.
The model file names no subsystems; reactions are grouped by the subsystem or pathway that their identifiers have in BiGG, VMH, KEGG or MetaCyc, so a group may be only a fragment of its pathway.

1. 2-dehydro-D-gluconate reductase (NADH)
   H+ + Nicotinamide adenine dinucleotide - reduced + 2-Dehydro-D-gluconate → D-Gluconate + Nicotinamide adenine dinucleotide  (cytosol)
   Genes: WP_038619379.1

2. 5-dehydro-D-gluconate reductase, EC 1.1.1.69
   5-Dehydro-D-gluconate + H+ + Nicotinamide adenine dinucleotide phosphate - reduced ⇌ D-Gluconate + Nicotinamide adenine dinucleotide phosphate  (cytosol)
   Genes: WP_038619706.1 or WP_051595623.1

3. Gluconokinase, EC 2.7.1.12
   ATP + D-Gluconate → 6-Phospho-D-gluconate + ADP + H+  (cytosol)
   Genes: WP_038621126.1

4. 2-dehydro-D-gluconate reductase (NADPH), EC 1.1.1.215
   H+ + Nicotinamide adenine dinucleotide phosphate - reduced + 2-Dehydro-D-gluconate → D-Gluconate + Nicotinamide adenine dinucleotide phosphate  (cytosol)
   Genes: WP_038619379.1

5. Arabinose-5-phosphate isomerase, EC 5.3.1.13
   D-Ribulose 5-phosphate ⇌ D-Arabinose 5-phosphate  (cytosol)
   Genes: WP_038620846.1

6. N-acetylmuramate 6-phosphate hydrolase, EC 4.2.1.126
   N-acetylmuramate 6-phosphate + H2O → N-Acetyl-D-glucosamine 6-phosphate + D-Lactate  (cytosol)

7. N-acetylglucosamine-6-phosphate deacetylase, EC 3.5.1.25
   N-Acetyl-D-glucosamine 6-phosphate + H2O → Acetate + D-Glucosamine 6-phosphate  (cytosol)
   Genes: WP_038622973.1

8. Adenosine hydrolase, EC 3.2.2.8
   Adenosine + H2O → Adenine + D-Ribose  (cytosol)
   Genes: WP_038614845.1

9. Ribokinase, EC 2.7.1.15
   ATP + D-Ribose → ADP + H+ + Alpha-D-Ribose 5-phosphate  (cytosol)
   Genes: WP_038620188.1 or WP_038622712.1 or WP_038623403.1

10. Phosphopentomutase, EC 5.4.2, 5.4.2.2, 5.4.2.7
   Alpha-D-Ribose 1-phosphate ⇌ Alpha-D-Ribose 5-phosphate  (cytosol)
   Genes: WP_038615194.1

11. Alcohol dehydrogenase (glycerol), EC 1.1.1.72
   D-Glyceraldehyde + H+ + Nicotinamide adenine dinucleotide - reduced ⇌ Glycerol + Nicotinamide adenine dinucleotide  (cytosol)
   Genes: WP_038617007.1

12. Glycerol kinase, EC 2.7.1.30
   ATP + Glycerol → ADP + Glycerol 3-phosphate + H+  (cytosol)
   Genes: WP_038623282.1

13. Glycerol-3-phosphate dehydrogenase (NADP), EC 1.1.1.94
   Glycerol 3-phosphate + Nicotinamide adenine dinucleotide phosphate ⇌ Dihydroxyacetone phosphate + H+ + Nicotinamide adenine dinucleotide phosphate - reduced  (cytosol)
   Genes: WP_038622167.1

14. Alkaline phosphatase, EC 3.1.3.2
   Dihydroxyacetone phosphate + H2O → Dihydroxyacetone + Phosphate  (cytosol)
   Genes: WP_081804520.1

15. Aldehyde dehydrogenase (propanal, NADP)
   H2O + Nicotinamide adenine dinucleotide phosphate + Propanal → 2 H+ + Nicotinamide adenine dinucleotide phosphate - reduced + Propionate (n-C3:0)  (cytosol)
   Genes: WP_038616022.1

16. Acetate-CoA ligase (ADP-forming), EC 6.2.1.13
   ATP + Coenzyme A + Propionate (n-C3:0) → ADP + Phosphate + Propanoyl-CoA  (cytosol)
   Genes: WP_038619591.1 or WP_038622750.1

17. 2-methylcitrate synthase, EC 2.3.3.5
   H2O + Oxaloacetate + Propanoyl-CoA → 2-Methylcitrate + Coenzyme A + H+  (cytosol)
   Genes: WP_038619588.1 or WP_038624300.1

18. 2-methylcitrate dehydratase, EC 4.2.1.79
   2-Methylcitrate → Cis-2-Methylaconitate + H2O  (cytosol)
   Genes: WP_038619573.1

19. 2-methylisocitrate dehydratase, EC 4.2.1.99
   Cis-2-Methylaconitate + H2O ⇌ Methylisocitrate  (cytosol)
   Genes: WP_038615906.1 or WP_038617336.1 or WP_038617339.1

20. Methylisocitrate lyase, EC 4.1.3.30
   Methylisocitrate ⇌ Pyruvate + Succinate  (cytosol)
   Genes: WP_038619586.1 or WP_081804371.1

21. 2-dehydro-3-deoxy-6-phosphogalactonate aldolase, EC 4.1.2.55
   2-Dehydro-3-deoxy-D-galactonate 6-phosphate ⇌ Glyceraldehyde 3-phosphate + Pyruvate  (cytosol)
   Genes: WP_038622998.1

22. Propanoyl-CoA: succinate CoA-transferase, EC 2.8.3.1
   Propanoyl-CoA + Succinate → Propionate (n-C3:0) + Succinyl-CoA  (cytosol)
   Genes: WP_038615951.1

23. Altronate hydrolase, EC 4.2.1.7
   D-Altronate → 2-Dehydro-3-deoxy-D-gluconate + H2O  (cytosol)

24. 2-dehydro-3-deoxygluconokinase, EC 2.7.1.45
   2-Dehydro-3-deoxy-D-gluconate + ATP → 2-Dehydro-3-deoxy-D-gluconate 6-phosphate + ADP + H+  (cytosol)
   Genes: WP_038622443.1

25. L-fucose isomerase, EC 5.3.1.3
   D Arabinose ⇌ D-Ribulose  (cytosol)
   Genes: WP_038616341.1

26. 3,5-cyclic-nucleotide phosphodiesterase
   H2O + Cyclic diguanosine monophosphate → H+ + 5-Phosphoguanylyl(3->5)guanosine  (cytosol)
   Genes: WP_038615624.1 or WP_038616326.1 or WP_038618773.1 or WP_038618889.1 or WP_038620761.1 or WP_081804559.1 or WP_081804567.1

27. Cytidine hydrolase, EC 3.2.2.8
   Cytidine + H2O → Cytosine + D-Ribose  (cytosol)
   Genes: WP_038614845.1

28. Deoxyribokinase, EC 2.7.1.15
   ATP + Deoxyribose → 2-Deoxy-D-ribose 5-phosphate + ADP + H+  (cytosol)
   Genes: WP_038622712.1

29. Deoxyribose-phosphate aldolase, EC 4.1.2.4
   2-Deoxy-D-ribose 5-phosphate → Acetaldehyde + Glyceraldehyde 3-phosphate  (cytosol)

30. Aldehyde dehydrogenase (acetaldehyde, NAD), EC 1.2.1.5
   Acetaldehyde + H2O + Nicotinamide adenine dinucleotide → Acetate + 2 H+ + Nicotinamide adenine dinucleotide - reduced  (cytosol)
   Genes: WP_038616022.1 or WP_038616602.1 or WP_038620155.1 or (WP_038616602.1 and WP_038620155.1)

31. Aldehyde dehydrogenase (acetaldehyde, NADP), EC 1.2.1.5
   Acetaldehyde + H2O + Nicotinamide adenine dinucleotide phosphate → Acetate + 2 H+ + Nicotinamide adenine dinucleotide phosphate - reduced  (cytosol)
   Genes: WP_038616022.1

32. D(-)-tartrate dehydratase, EC 4.2.1.81
   D-tartrate → H2O + Oxaloacetate  (cytosol)
   Genes: WP_038622408.1

33. Formyl-CoA Transferase, EC 2.8.3.16
   Formyl-CoA + Oxalate ⇌ Formate + Oxalyl-CoA  (cytosol)
   Genes: WP_038623397.1

34. Fructose-1-phosphate kinase, EC 2.7.1.56
   ATP + D-Fructose 1-phosphate → ADP + D-Fructose 1,6-bisphosphate + H+  (cytosol)
   Genes: WP_038620186.1

35. Galactonate dehydratase, EC 4.2.1.6
   D-Galactonate → 2-Dehydro-3-deoxy-D-galactonate + H2O  (cytosol)
   Genes: WP_038622997.1 or WP_038622998.1

36. 2-dehydro-3-deoxygalactonokinase, EC 2.7.1.58
   2-Dehydro-3-deoxy-D-galactonate + ATP → 2-Dehydro-3-deoxy-D-galactonate 6-phosphate + ADP + H+  (cytosol)
   Genes: WP_038622999.1

37. A-galactosidase (melibiose), EC 3.2.1.22
   H2O + Melibiose → D-Galactose + D-Glucose  (cytosol)
   Genes: WP_038623172.1

38. Galactokinase, EC 2.7.1.6
   ATP + D-Galactose ⇌ ADP + Alpha-D-Galactose 1-phosphate + H+  (cytosol)

39. Xylose isomerase, EC 5.3.1.5
   D-Glucose ⇌ D-Fructose  (cytosol)
   Genes: WP_038622454.1

40. Hexokinase (D-fructose:ATP), EC 2.7.1.4
   ATP + D-Fructose → ADP + D-Fructose 6-phosphate + H+  (cytosol)
   Genes: WP_038621090.1

41. Mannose-6-phosphate isomerase, EC 5.3.1.8
   D-Mannose 6-phosphate ⇌ D-Fructose 6-phosphate  (cytosol)
   Genes: WP_038624077.1

42. Glucuronate isomerase (D-glucuronate), EC 5.3.1.12
   D-Glucuronate ⇌ D-Fructuronate  (cytosol)
   Genes: WP_038622435.1

43. Mannonate oxidoreductase, EC 1.1.1.57
   D-Mannonate + Nicotinamide adenine dinucleotide ⇌ D-Fructuronate + H+ + Nicotinamide adenine dinucleotide - reduced  (cytosol)
   Genes: WP_038622441.1

44. Glucuronate isomerase (D-galacturonate), EC 5.3.1.12
   D-Galacturonate ⇌ D-Tagaturonate  (cytosol)
   Genes: WP_038622435.1

45. Tagaturonate reductase, EC 1.1.1.58
   D-Altronate + Nicotinamide adenine dinucleotide ⇌ H+ + Nicotinamide adenine dinucleotide - reduced + D-Tagaturonate  (cytosol)

46. Hexokinase (D-mannose:ATP), EC 2.7.1.7
   ATP + D-Mannose → ADP + H+ + D-Mannose 6-phosphate  (cytosol)

47. Phosphomannomutase, EC 5.4.2.8
   D-Mannose 1-phosphate ⇌ D-Mannose 6-phosphate  (cytosol)
   Genes: WP_038615194.1 or WP_038622876.1

48. Hydroxypyruvate isomerase, EC 5.3.1.22
   Hydroxypyruvate ⇌ 2-Hydroxy-3-oxopropanoate  (cytosol)
   Genes: WP_038617860.1

49. Tartronate semialdehyde reductase, EC 1.1.1.60
   2-Hydroxy-3-oxopropanoate + H+ + Nicotinamide adenine dinucleotide - reduced ⇌ (R)-Glycerate + Nicotinamide adenine dinucleotide  (cytosol)
   Genes: WP_038622863.1

50. Hydroxypyruvate reductase (NADH), EC 1.1.1.81
   H+ + Hydroxypyruvate + Nicotinamide adenine dinucleotide - reduced → (R)-Glycerate + Nicotinamide adenine dinucleotide  (cytosol)
   Genes: WP_038619379.1

51. Hydroxypyruvate reductase (NADPH), EC 1.1.1.81
   H+ + Hydroxypyruvate + Nicotinamide adenine dinucleotide phosphate - reduced → (R)-Glycerate + Nicotinamide adenine dinucleotide phosphate  (cytosol)
   Genes: WP_038619379.1

52. L-idonate 5-dehydrogenase, EC 1.1.1.366
   5-Dehydro-D-gluconate + H+ + Nicotinamide adenine dinucleotide - reduced ⇌ L-Idonate + Nicotinamide adenine dinucleotide  (cytosol)

53. Ketoinositol reductase
   Myo-Inositol + Nicotinamide adenine dinucleotide phosphate ⇌ H+ + Nicotinamide adenine dinucleotide phosphate - reduced + 2-Inosose  (cytosol)
   Genes: WP_038617876.1

54. B-galactosidase, EC 3.2.1.23
   H2O + Lactose → D-Galactose + D-Glucose  (cytosol)
   Genes: WP_051595284.1 or WP_051595713.1

55. B-galactosidase, EC 3.2.1.23
   H2O + Lactose → D-Galactose + D-Glucose  (periplasm)
   Genes: WP_038621958.1 or WP_051595284.1

56. Lactaldehyde dehydrogenase, EC 1.2.1.22
   H2O + L-Lactaldehyde + Nicotinamide adenine dinucleotide → 2 H+ + L-Lactate + Nicotinamide adenine dinucleotide - reduced  (cytosol)
   Genes: WP_038617007.1 or WP_038620155.1

57. Lacaldehyde reductase (S-propane-1,2-diol forming), EC 1.1.1.77
   H+ + L-Lactaldehyde + Nicotinamide adenine dinucleotide - reduced ⇌ (S)-Propane-1,2-diol + Nicotinamide adenine dinucleotide  (cytosol)

58. D-mannonate hydrolyase, EC 4.2.1.8
   D-Mannonate → 2-Dehydro-3-deoxy-D-gluconate + H2O  (cytosol)

59. Phenylacetate-CoA ligase, EC 6.2.1.30
   ATP + Coenzyme A + Phenylacetic acid → AMP + Phenylacetyl-CoA + Diphosphate  (cytosol)
   Genes: WP_038618239.1

60. Phosphoglycolate phosphatase, EC 3.1.3.18
   2-Phosphoglycolate + H2O → Glycolate + Phosphate  (cytosol)
   Genes: WP_038615128.1 or WP_038616097.1 or WP_038619424.1 or WP_038622159.1

61. Glycolate oxidase
   Glycolate + Ubiquinone-8 → Glyoxylate + Ubiquinol-8  (cytosol)

62. Glycolate oxidase
   2-Demethylmenaquinone 8 + Glycolate → 2-Demethylmenaquinol 8 + Glyoxylate  (cytosol)

63. Phosphoglucomutase, EC 5.4.2.5
   D-Glucose 1-phosphate ⇌ D-Glucose 6-phosphate  (cytosol)
   Genes: WP_038615194.1 or WP_038618613.1 or WP_038622159.1

64. Alpha,alpha-trehalose-phosphate synthase (UDP-forming), EC 2.4.1.15
   D-Glucose 6-phosphate + UDPglucose → H+ + Alpha,alpha'-Trehalose 6-phosphate + UDP  (cytosol)
   Genes: WP_038621031.1

65. Trehalose-6-phosphate hydrolase, EC 3.2.1.93
   H2O + Alpha,alpha'-Trehalose 6-phosphate → D-Glucose 6-phosphate + D-Glucose  (cytosol)
   Genes: WP_038623167.1

66. Trehalose-phosphatase, EC 3.1.3.12
   H2O + Alpha,alpha'-Trehalose 6-phosphate → Phosphate + Trehalose  (cytosol)
   Genes: WP_038621031.1 or WP_051595495.1 or WP_081804554.1

67. Alpha,alpha-trehalase, EC 3.2.1.28
   H2O + Trehalose → 2 D-Glucose  (cytosol)
   Genes: WP_081804448.1

68. Sucrose hydrolyzing enzyme, EC 3.2.1.48
   H2O + Sucrose → D-Fructose + D-Glucose  (cytosol)
   Genes: WP_038623167.1

69. Taurine dioxygenase, EC 1.14.11.17
   2-Oxoglutarate + O2 + Taurine → Aminoacetaldehyde + CO2 + H+ + Sulfite + Succinate  (cytosol)
   Genes: WP_038617823.1

70. UDPglucose 4-epimerase, EC 5.1.3.2
   UDPglucose ⇌ UDPgalactose  (cytosol)
   Genes: WP_038615669.1 or WP_038619024.1 or WP_038620113.1 or WP_051595164.1 or WP_051595290.1

71. Uridine hydrolase, EC 3.2.2.3
   H2O + Uridine → D-Ribose + Uracil  (cytosol)
   Genes: WP_038614845.1

72. 3-methyl-2-oxobutanoate dehydrogenase (ferredoxin)
   3-Methyl-2-oxobutanoate + Coenzyme A + Ferredoxin (oxidized form 4:2) ⇌ CO2 + H+ + Isobutyryl-CoA + Ferredoxin (reduced form 4:2)  (cytosol)

73. 3-methyl-2-oxopentanoate dehydrogenase (ferredoxin)
   (S)-3-Methyl-2-oxopentanoate + Coenzyme A + Ferredoxin (oxidized form 4:2) ⇌ CO2 + H+ + 2-Methylbutanoyl-CoA + Ferredoxin (reduced form 4:2)  (cytosol)

74. Xylose isomerase, EC 5.3.1.5
   D-Xylose ⇌ D-Xylulose  (cytosol)
   Genes: WP_038622454.1

75. Xylulokinase, EC 2.7.1.17
   ATP + D-Xylulose → ADP + H+ + D-Xylulose 5-phosphate  (cytosol)
   Genes: WP_038622457.1

76. Amylomaltase (maltotriose), EC 2.4.1.25
   Maltose + Maltotriose → D-Glucose + Maltotetraose  (cytosol)
   Genes: WP_081804341.1

77. Amylomaltase (maltotetraose), EC 2.4.1.25
   Maltose + Maltotetraose → D-Glucose + Maltopentaose  (cytosol)
   Genes: WP_081804341.1

78. Amylomaltase (maltopentaose), EC 2.4.1.25
   Maltose + Maltopentaose → D-Glucose + Maltohexaose  (cytosol)
   Genes: WP_081804341.1

79. Amylomaltase (maltohexaose), EC 2.4.1.25
   Maltose + Maltohexaose → D-Glucose + Maltoheptaose  (cytosol)
   Genes: WP_081804341.1

80. Maltodextrin glucosidase (maltoheptaose), EC 3.2.1.20
   H2O + Maltoheptaose → D-Glucose + Maltohexaose  (cytosol)
   Genes: WP_038623167.1 or WP_038623172.1

81. Maltodextrin glucosidase (maltohexaose), EC 3.2.1.20
   H2O + Maltohexaose → D-Glucose + Maltopentaose  (cytosol)
   Genes: WP_038623167.1 or WP_038623172.1

82. Maltodextrin glucosidase (maltopentaose), EC 3.2.1.74
   H2O + Maltopentaose → D-Glucose + Maltotetraose  (cytosol)
   Genes: WP_038623167.1 or WP_038623172.1

83. Maltodextrin glucosidase (maltotetraose)
   H2O + Maltotetraose → D-Glucose + Maltotriose  (cytosol)
   Genes: WP_038623167.1 or WP_038623172.1

84. Maltodextrin glucosidase (maltotriose), EC 3.2.1.20
   H2O + Maltotriose → D-Glucose + Maltose  (cytosol)
   Genes: WP_038623167.1 or WP_038623172.1

85. Maltooligosyltrehalose synthase (maltotetraose)
   Maltotetraose → Maltosyltrehalose  (cytosol)

86. Maltooligosyltrehalose trehalohydrolase (maltosyltrehalose)
   H2O + Maltosyltrehalose → Maltose + Trehalose  (cytosol)
   Genes: WP_038617972.1

87. Maltooligosyltrehalose synthase (maltopentaose)
   Maltopentaose → Maltotriosyltrehalose  (cytosol)

88. Maltooligosyltrehalose trehalohydrolase (maltotriosyltrehalose)
   H2O + Maltotriosyltrehalose → Maltotriose + Trehalose  (cytosol)
   Genes: WP_038617972.1

89. Maltooligosyltrehalose synthase (maltohexaose)
   Maltohexaose → Maltotetraosyltrehalose  (cytosol)

90. Maltooligosyltrehalose trehalohydrolase (maltotetraosyltrehalose)
   H2O + Maltotetraosyltrehalose → Maltotetraose + Trehalose  (cytosol)
   Genes: WP_038617972.1

91. Maltooligosyltrehalose synthase (maltoheptaose)
   Maltoheptaose → Maltopentaosyltrehalose  (cytosol)

92. Maltooligosyltrehalose trehalohydrolase (maltopentaosyltrehalose)
   H2O + Maltopentaosyltrehalose → Maltopentaose + Trehalose  (cytosol)
   Genes: WP_038617972.1

Genes: WP_038619379.1, WP_038619706.1, WP_051595623.1, WP_038620846.1, WP_038619591.1, WP_038622750.1, WP_038614845.1, WP_038622973.1, WP_038617007.1, WP_038616022.1, WP_038616602.1, WP_038620155.1, WP_081804520.1, WP_081804341.1, WP_038616341.1, WP_038615624.1, WP_038616326.1, WP_038618773.1, WP_038618889.1, WP_038620761.1, WP_081804559.1, WP_081804567.1, WP_038622999.1, WP_038622443.1, WP_038622998.1, WP_038622712.1, WP_038622408.1, WP_038623397.1, WP_038620186.1, WP_038622167.1, WP_038622997.1, WP_038623172.1, WP_038623282.1, WP_038621126.1, WP_038622435.1, WP_038621090.1, WP_038617860.1, WP_038617876.1, WP_051595284.1, WP_051595713.1, WP_038621958.1, WP_038624077.1, WP_038622441.1, WP_038619573.1, WP_038619586.1, WP_081804371.1, WP_038619588.1, WP_038624300.1, WP_038615906.1, WP_038617336.1, WP_038617339.1, WP_038623167.1, WP_038617972.1, WP_038618239.1, WP_038615128.1, WP_038616097.1, WP_038619424.1, WP_038622159.1, WP_038615194.1, WP_038618613.1, WP_038622876.1, WP_038615951.1, WP_038620188.1, WP_038623403.1, WP_038617823.1, WP_038621031.1, WP_051595495.1, WP_081804554.1, WP_081804448.1, WP_038622863.1, WP_038615669.1, WP_038619024.1, WP_038620113.1, WP_051595164.1, WP_051595290.1, WP_038622454.1, WP_038622457.1